Target: Srp68
Organism: Mus musculus (translated from human by orthology)
Identifier: Q8BMA6
Protein name: Signal recognition particle subunit SRP68

Regulation collected from pathway and interaction resources:
1. Srp72 activates Srp68 [HINT, HPRD, IntAct, SIGNOR, Wang; PMID 16672232, 27899666, 28369529, 33961781, 35271311, 8388879, 30649417]
2. Srp19 activates Srp68 [HINT, IntAct, SIGNOR, Wang; PMID 24700861, 33961781, 35271311, 30649418]
3. Srp54 (Signal recognition particle subunit SRP54) activates Srp68 [HINT, Wang; PMID 33961781, 35271311]
4. Srpra (Signal recognition particle receptor subunit alpha) activates Srp68 [HINT, Wang; PMID 34020957, 35271311]
5. Signalling regulators without a cited paper, each activates Srp68: Srprb [Wang]
6. Yy1 (Transcriptional repressor protein YY1) represses transcription of Srp68 [JASPAR, ORegAnno, DoRothEA confidence A; PMID 22951020]
7. Binding partners, no direction known: Srp68 [DIP, HINT; PMID 24700861, 27899666]